A KEGG organism pathway
Organism: Clostridium innocuum (Prokaryotes > Bacteria > Clostridia > Clostridium)
Derived from the reference map by orthology, which does not show that the pathway is active here.

Reactions
* 2-Oxo-3-hydroxy-4-phosphobutanoate <=> O-Phospho-4-hydroxy-L-threonine. O-Phospho-4-hydroxy-L-threonine + 2-Oxoglutarate <=> 2-Oxo-3-hydroxy-4-phosphobutanoate + L-Glutamate (R05085, EC 2.6.1.52). Catalysed by phosphoserine aminotransferase: serC (G4D55_14965).
* O-Phospho-4-hydroxy-L-threonine => 4-Hydroxy-L-threonine. O-Phospho-4-hydroxy-L-threonine + H2O <=> 4-Hydroxy-L-threonine + Orthophosphate (R05086, EC 4.2.3.1). Catalysed by threonine synthase: G4D55_16130.

This pathway is Vitamin B6 metabolism - Clostridium innocuum.
KEGG pathway ciu00750
Class: Metabolism > Metabolism of cofactors and vitamins
